Organism: Rattus norvegicus (translated from human by orthology)
Evidence: text mining, prediction, high-throughput screens or automatic expansion of pathway diagrams; not curated as such by hand

Text-mined or predicted regulation:
1. Transcription factors without a cited paper, each regulates transcription of [this gene product]: A0A8I5ZMQ8, Esr1, Fos, Foxa1, Gata2, Gata3, Hnf4a, Spi1, Tfap2c [PAZAR, DoRothEA confidence D]; Zfp318 [ReMap, DoRothEA confidence D]

Target: Siglec15
Identifier: D3ZL05